Organism: Parastagonospora nodorum SN15. Proteins placed by automatic annotation (unreviewed entries).

Sub-pathway: pyridoxal 5'-phosphate from pyridoxine 5'-phosphate
Step 1 of 1: pyridoxal 5'-phosphate synthase (EC 1.4.3.5). Genes: JI435_087010 (A0A7U2F2Z8)
  pyridoxine 5'-phosphate + O2 = pyridoxal 5'-phosphate + H2O2 [RHEA:15149]
  pyridoxamine 5'-phosphate + O2 + H2O = pyridoxal 5'-phosphate + H2O2 + NH4(+) [RHEA:15817]

Pathway: pyridoxal 5'-phosphate salvage (cofactor metabolism) in Parastagonospora nodorum SN15.
